One subsystem of EMBL GEMs Paraburkholderia phymatum STM815, a genome-scale metabolic model of Paraburkholderia phymatum STM815: 17 reactions and 13 genes.
The model file names no subsystems; reactions are grouped by the subsystem or pathway that their identifiers have in BiGG, VMH, KEGG or MetaCyc, so a group may be only a fragment of its pathway.

1. Lysine oxygenase, EC 1.13.12.2
   L-Lysine + O2 -> CO2 + H+ + H2O + 5-Aminopentanamide  (cytosol)
   Genes: WP_012406795.1

2. APENTAMAH, EC 3.5.1.30
   H2O + 5-Aminopentanamide -> 5-Aminopentanoate + Ammonia  (cytosol)

3. 5-aminopentanoate:2-oxoglutarate aminotransferase, EC 2.6.1.48
   2-Oxoglutarate + 5-Aminopentanoate <-> L-Glutamate + 5-Oxopentanoate  (cytosol)
   Genes: WP_085965079.1

4. 2 aminoadipate transaminase, EC 2.6.1.39
   L-Glutamate + 2 Oxoadipate <-> 2-Oxoglutarate + L 2 Aminoadipate  (cytosol)

5. D Lysine2 oxoglutarate aminotransferase
   2-Oxoglutarate + D-Lysine <-> D-Glutamate + 6-Amino-2-oxohexanoate  (cytosol)
   Genes: WP_012404685.1

6. PPD2CSPp spontaneous cyclization reaction
   6-Amino-2-oxohexanoate <-> H2O + Delta1-Piperideine-2-carboxylate  (cytosol)

7. L PipecolateNADP 2 oxidoreductase, EC 1.5.1.21
   H+ + NADPH + Delta1-Piperideine-2-carboxylate -> NADP+ + L-Pipecolate  (cytosol)
   Genes: WP_012401773.1

8. L Pipecolateoxygen 1 6 oxidoreductase, EC 1.5.3.7
   O2 + L-Pipecolate -> H+ + Hydrogen peroxide + 2,3,4,5-Tetrahydropyridine-2-carboxylate  (cytosol)
   Genes: WP_012401746.1

9. AAPSAS, EC 1.2.1.31, 1.4.1.18
   H+ + H2O + 2,3,4,5-Tetrahydropyridine-2-carboxylate <-> L 2 Aminoadipate 6 semialdehyde  (cytosol)

10. L-aminoadipate-semialdehyde dehydrogenase (NADH), EC 1.2.1.31
   H2O + NAD+ + L 2 Aminoadipate 6 semialdehyde -> 2 H+ + NADH + L 2 Aminoadipate  (cytosol)
   Genes: WP_012403187.1

11. D Lysinepyruvate aminotransferase
   Pyruvate + D-Lysine <-> D-Alanine + 6-Amino-2-oxohexanoate  (cytosol)
   Genes: WP_012404685.1

12. Glutarate-semialdehyde:NAD+ oxidoreductase, EC 1.2.1.20
   H2O + NAD+ + 5-Oxopentanoate -> 2 H+ + NADH + Glutarate  (cytosol)
   Genes: WP_007586257.1 or WP_012403899.1 or WP_012404125.1

13. Glutaryl-CoA synthetase, EC 6.2.1.6
   ATP + CoA + Glutarate -> ADP + Phosphate + Glutaryl-CoA  (cytosol)
   Genes: WP_012405150.1

14. Glutaryl-CoA dehydrogenase (citosol), EC 1.3.99.7
   FAD + H+ + Glutaryl-CoA -> Crotonoyl-CoA + CO2 + FADH2  (cytosol)
   Genes: WP_012401816.1

15. Lysine racemase, EC 5.1.1.9
   L-Lysine <-> D-Lysine  (cytosol)

16. 2 Oxoadipatelipoamde 2 oxidoreductase decarboxylating and acceptor succinylating, EC 1.2.4.2
   H+ + 2 Oxoadipate + Lipoamide -> CO2 + S-Glutaryldihydrolipoamide  (cytosol)
   Genes: WP_012401112.1

17. Glutaryl CoAdihydrolipoamide S succinyltransferase, EC 2.3.1.61
   CoA + S-Glutaryldihydrolipoamide -> Dihydrolipoamide + Glutaryl-CoA  (cytosol)
   Genes: WP_012401113.1

Genes: WP_012401773.1, WP_012403187.1, WP_085965079.1, WP_012404685.1, WP_012405150.1, WP_012401113.1, WP_012401816.1, WP_012401746.1, WP_012406795.1, WP_012401112.1, WP_007586257.1, WP_012403899.1, WP_012404125.1

Subsystem: Lysine metabolism